Organism: Amborella trichopoda
Source: MapMan bin assignment (PLAZA 5.0)

Genes assigned to this bin (1):
- ATR0686G208

MapMan bin: Amino acid metabolism > degradation > arginine > urease
Identifier: 4.2.1.2
Parent bin: Amino acid metabolism > degradation > arginine
